One subsystem of Path2Models BMID000000141944, a genome-scale metabolic model of Magnaporthe oryzae (strain 70-15 / ATCC MYA-4617 / FGSC 8958): 34 reactions and 26 genes.
The model assigns no subsystems; reactions are grouped by the KEGG pathway of their KEGG reaction, so a group may be only a fragment of its pathway. Arrows are two-way because the pipeline did not curate directions.

1. L-tyrosine:2-oxoglutarate aminotransferase, EC 2.6.1.1, 2.6.1.5, 2.6.1.57, 2.6.1.9
   2-oxoglutarate + L-tyrosine zwitterion <-> 3-(4-hydroxyphenyl)pyruvate + L-glutamate  (intracellular)
   Genes: MGG_09919 or MGG_04156 or MGG_06530

2. 4-Hydroxyphenylpyruvate:oxygen oxidoreductase (hydroxylating,decarboxylating), EC 1.13.11.27
   CO(2) + homogentisate <-> 3-(4-hydroxyphenyl)pyruvate + dioxygen  (intracellular)
   Genes: MGG_06691 or MGG_07780

3. L-Tyrosine:oxygen oxidoreductase (deaminating), EC 1.4.3.2
   H(+) + H2O + dioxygen + L-tyrosine zwitterion <-> H(+) + NH4(+) + 3-(4-hydroxyphenyl)pyruvate + hydrogen peroxide  (intracellular)
   Genes: MGG_04156 or MGG_06530 or MGG_09919

4. L-tyrosine:pyruvate aminotransferase, EC 2.6.1.58
   pyruvate + L-tyrosine zwitterion <-> 3-(4-hydroxyphenyl)pyruvate + L-alanine zwitterion  (intracellular)
   Genes: MGG_04156 or MGG_06530 or MGG_09919

5. Tyramine:oxygen oxidoreductase(deaminating)(flavin-containing), EC 1.4.3.21, 1.4.3.22, 1.4.3.4, 1.4.3.6, 1.4.9.2
   H2O + dioxygen + tyramine <-> NH4(+) + hydrogen peroxide + (4-hydroxyphenyl)acetaldehyde  (intracellular)
   Genes: MGG_03332 or MGG_05808 or MGG_10751

6. 4-Hydroxyphenylacetaldehyde:NAD+ oxidoreductase, EC 1.2.1.29, 1.2.1.5, 1.2.1.53
   H2O + (4-hydroxyphenyl)acetaldehyde + NAD(+) <-> 2 H(+) + NADH(2-) + 4-hydroxyphenylacetate  (intracellular)
   Genes: MGG_05008 or MGG_07270

7. 4-Hydroxyphenylacetaldehyde:NADP+ oxidoreductase, EC 1.2.1.5
   H2O + (4-hydroxyphenyl)acetaldehyde + NADP(+) <-> H(+) + H(+) + 4-hydroxyphenylacetate + NADPH  (intracellular)
   Genes: MGG_05008 or MGG_07270

8. Succinate-semialdehyde:NAD+ oxidoreductase, EC 1.2.1.16, 1.2.1.24
   2 H(+) + NADH(2-) + succinate(2-) <-> 4-oxobutanoate + H2O + NAD(+)  (intracellular)
   Genes: MGG_01230

9. 3-Methoxy-4-hydroxyphenylglycolaldehyde:NAD+ oxidoreductase, EC 1.2.1.3, 1.2.1.5
   2 H(+) + NADH(2-) + vanillylmandelate <-> 3-methoxy-4-hydroxyphenylglycolaldehyde + H2O + NAD(+)  (intracellular)
   Genes: MGG_05008 or MGG_07270

10. 3-Methoxy-4-hydroxyphenylglycolaldehyde:NADP+ oxidoreductase, EC 1.2.1.5
   H(+) + H(+) + vanillylmandelate + NADPH <-> 3-methoxy-4-hydroxyphenylglycolaldehyde + H2O + NADP(+)  (intracellular)
   Genes: MGG_05008 or MGG_07270

11. Succinate-semialdehyde:NADP+ oxidoreductase, EC 1.2.1.16, 1.2.1.79
   2 H(+) + succinate(2-) + NADPH <-> 4-oxobutanoate + H2O + NADP(+)  (intracellular)
   Genes: MGG_01230

12. 3,4-Dihydroxymandelaldehyde:NADP+ oxidoreductase, EC 1.2.1.5
   H(+) + H(+) + 3,4-dihydroxymandelate + NADPH <-> 3,4-dihydroxymandelaldehyde + H2O + NADP(+)  (intracellular)
   Genes: MGG_05008 or MGG_07270

13. 3,4-Dihydroxymandelaldehyde:NAD+ oxidoreductase, EC 1.2.1.3, 1.2.1.5
   H(+) + H(+) + NADH(2-) + 3,4-dihydroxymandelate <-> 3,4-dihydroxymandelaldehyde + H2O + NAD(+)  (intracellular)
   Genes: MGG_05008 or MGG_07270

14. 3,4-dihydroxyphenylethyleneglycol:NAD+ oxidoreductase, EC 1.1.1.1
   3,4-dihydroxyphenylethyleneglycol + NAD(+) <-> H(+) + NADH(2-) + 3,4-dihydroxymandelaldehyde  (intracellular)
   Genes: MGG_03880 or MGG_06011

15. 3,4-Dihydroxyphenylacetaldehyde:NAD+ oxidoreductase, EC 1.2.1.29, 1.2.1.3, 1.2.1.5
   2 H(+) + NADH(2-) + (3,4-dihydroxyphenyl)acetate <-> 3,4-dihydroxyphenylacetaldehyde + H2O + NAD(+)  (intracellular)
   Genes: MGG_05008 or MGG_07270

16. 3,4-Dihydroxyphenylacetaldehyde:NADP+ oxidoreductase, EC 1.2.1.5
   H(+) + H(+) + NADPH + (3,4-dihydroxyphenyl)acetate <-> 3,4-dihydroxyphenylacetaldehyde + H2O + NADP(+)  (intracellular)
   Genes: MGG_05008 or MGG_07270

17. 4-(2-Aminoethyl)-1,2-benzenediol:oxygen oxidoreductase(deaminating)(flavin-containing), EC 1.4.3.21, 1.4.3.4, 1.4.3.6, 1.4.9.2
   H2O + dopamine + dioxygen <-> 3,4-dihydroxyphenylacetaldehyde + NH4(+) + hydrogen peroxide  (intracellular)
   Genes: MGG_03332 or MGG_05808 or MGG_10751

18. 3-Methoxy-4-hydroxyphenylacetaldehyde:NADP+ oxidoreductase, EC 1.2.1.5
   H2O + (4-hydroxy-3-methoxyphenyl)acetaldehyde + NADP(+) <-> H(+) + H(+) + homovanillate + NADPH  (intracellular)
   Genes: MGG_05008 or MGG_07270

19. S-Adenosyl-L-methionine:catechol O-methyltransferase, EC 2.1.1.6
   H(+) + S-adenosyl-L-homocysteine + homovanillate <-> S-adenosyl-L-methionine + (3,4-dihydroxyphenyl)acetate  (intracellular)
   Genes: MGG_00015

20. S-Adenosyl-L-methionine:catechol O-methyltransferase, EC 2.1.1.6
   2 H(+) + S-adenosyl-L-homocysteine + L-Normetanephrine <-> H(+) + S-adenosyl-L-methionine + noradrenaline  (intracellular)
   Genes: MGG_00015

21. S-Adenosyl-L-methionine:catechol O-methyltransferase, EC 2.1.1.6
   2 H(+) + S-adenosyl-L-homocysteine + Metanephrine <-> H(+) + S-adenosyl-L-methionine + R-adrenaline  (intracellular)
   Genes: MGG_00015

22. S-Adenosyl-L-methionine:catechol O-methyltransferase, EC 2.1.1.6
   2 H(+) + S-adenosyl-L-homocysteine + vanillylmandelate <-> H(+) + S-adenosyl-L-methionine + 3,4-dihydroxymandelate  (intracellular)
   Genes: MGG_00015

23. S-Adenosyl-L-methionine:catechol O-methyltransferase, EC 2.1.1.6
   H(+) + S-adenosyl-L-homocysteine + 3-methoxy-4-hydroxyphenylglycol <-> S-adenosyl-L-methionine + 3,4-dihydroxyphenylethyleneglycol  (intracellular)
   Genes: MGG_00015

24. S-Adenosyl-L-methionine:catechol O-methyltransferase, EC 2.1.1.6
   H(+) + S-adenosyl-L-homocysteine + 3-methoxytyramine <-> S-adenosyl-L-methionine + dopamine  (intracellular)
   Genes: MGG_00015

25. R03943, EC 2.1.1.-
   H(+) + S-adenosyl-L-homocysteine + Hordenine <-> S-adenosyl-L-methionine + N-methyltyraminium  (intracellular)
   Genes: MGG_01758 or MGG_09290

26. 3-Methoxy-4-hydroxyphenylacetaldehyde:NAD+ oxidoreductase, EC 1.2.1.5
   H2O + (4-hydroxy-3-methoxyphenyl)acetaldehyde + NAD(+) <-> H(+) + H(+) + NADH(2-) + homovanillate  (intracellular)
   Genes: MGG_05008 or MGG_07270

27. 4-hydroxy-2-oxo-heptandioate succinate semialdehyde-lyase (pyruvate-forming), EC 4.1.2.-, 4.1.2.n4
   4-oxobutanoate + pyruvate <-> 4-hydroxy-2-ketopimelate  (intracellular)
   Genes: MGG_01270

28. Homogentisate:oxygen 1,2-oxidoreductase (decyclizing), EC 1.13.11.5
   H(+) + 4-maleylacetoacetate <-> homogentisate + dioxygen  (intracellular)
   Genes: MGG_00431

29. 5,6-dihydroxyindole:oxygen oxidoreductase, EC 1.14.18.1
   2 H2O + 2 indole-5,6-quinone <-> 2 5,6-dihydroxyindole + dioxygen  (intracellular)
   Genes: MGG_01571 or MGG_05914 or MGG_06169 or MGG_08455 or MGG_10585

30. L-Tyrosine,L-dopa:oxygen oxidoreductase, EC 1.10.3.1, 1.14.18.1
   L-dopa zwitterion + dioxygen + L-tyrosine zwitterion <-> L-dopaquinone zwitterion + H2O + L-dopa zwitterion  (intracellular)
   Genes: MGG_01571 or MGG_05914 or MGG_06169 or MGG_08455 or MGG_10585

31. 1,2-Benzenediol:oxygen oxidoreductase, EC 1.10.3.1, 1.14.18.1
   dioxygen + 2 L-tyrosine zwitterion <-> 2 L-dopa zwitterion  (intracellular)
   Genes: MGG_01571 or MGG_05914 or MGG_06169 or MGG_08455 or MGG_10585

32. L-Tyrosine,tetrahydrobiopterin:oxygen oxidoreductase (3-hydroxylating), EC 1.14.16.2
   5,6,7,8-tetrahydrobiopterin + dioxygen + L-tyrosine zwitterion <-> H2O + D-erythro-7,8-dihydrobiopterin + L-dopa zwitterion  (intracellular)
   Genes: MGG_01571 or MGG_05914 or MGG_06169 or MGG_08455 or MGG_10585

33. R04777, EC 2.3.1.-
   H(+) + CoA + p-Hydroxyphenylacetylglycine <-> glycine + 4-Hydroxyphenylacetyl-CoA  (intracellular)
   Genes: MGG_04247

34. 4-fumarylacetoacetate fumarylhydrolase, EC 3.7.1.2
   H2O + 4-fumarylacetoacetate(2-) <-> H(+) + acetoacetate + fumarate(2-)  (intracellular)
   Genes: MGG_00317 or MGG_14140

Subsystem: Tyrosine metabolism